Biosynthesis of unsaturated fatty acids - Adelges cooleyi (spruce gall adelgid)
KEGG pathway acoo01040
Organism: Adelges cooleyi (spruce gall adelgid) (Eukaryotes > Animals > Insects > other Insecta)
The steps and any description are KEGG's general ones. This genome's genes are matched to them by orthology.
Class: Metabolism > Lipid metabolism

beta-Oxidation, peroxisome, VLCFA (module M00861, complete in this genome):
(1) (6Z,9Z,12Z,15Z,18Z,21Z)-Tetracosahexaenoyl-CoA => (2E,6Z,9Z,12Z,15Z,18Z,21Z)-Tetracosaheptaenoyl-CoA. (6Z,9Z,12Z,15Z,18Z,21Z)-Tetracosahexaenoyl-CoA + Oxygen <=> (2E,6Z,9Z,12Z,15Z,18Z,21Z)-Tetracosaheptaenoyl-CoA + Hydrogen peroxide (R07934, EC 1.3.3.6). Catalysed by acyl-CoA oxidase: 126835365, 126835366, 126835367, 126837651, 126842078, 126842079.
(2) (2E,6Z,9Z,12Z,15Z,18Z,21Z)-Tetracosaheptaenoyl-CoA => (3R,6Z,9Z,12Z,15Z,18Z,21Z)-3-Hydroxytetracosahexaenoyl-CoA. (3R,6Z,9Z,12Z,15Z,18Z,21Z)-3-Hydroxytetracosahexaenoyl-CoA <=> (2E,6Z,9Z,12Z,15Z,18Z,21Z)-Tetracosaheptaenoyl-CoA + H2O (R07935, EC 4.2.1.119). Catalysed by (3R)-3-hydroxyacyl-CoA dehydrogenase / 3a,7a,12a-trihydroxy-5b-cholest-24-enoyl-CoA hydratase / enoyl-CoA hydratase 2: 126841153.
(3) (3R,6Z,9Z,12Z,15Z,18Z,21Z)-3-Hydroxytetracosahexaenoyl-CoA => (6Z,9Z,12Z,15Z,18Z,21Z)-3-Oxotetracosahexaenoyl-CoA. (3R,6Z,9Z,12Z,15Z,18Z,21Z)-3-Hydroxytetracosahexaenoyl-CoA + NAD+ <=> (6Z,9Z,12Z,15Z,18Z,21Z)-3-Oxotetracosahexaenoyl-CoA + NADH + H+ (R07936, EC 1.1.1.-). Catalysed by (3R)-3-hydroxyacyl-CoA dehydrogenase / 3a,7a,12a-trihydroxy-5b-cholest-24-enoyl-CoA hydratase / enoyl-CoA hydratase 2: 126841153.
(4) (6Z,9Z,12Z,15Z,18Z,21Z)-3-Oxotetracosahexaenoyl-CoA => (4Z,7Z,10Z,13Z,16Z,19Z)-Docosahexaenoyl-CoA. (4Z,7Z,10Z,13Z,16Z,19Z)-Docosahexaenoyl-CoA + Acetyl-CoA <=> CoA + (6Z,9Z,12Z,15Z,18Z,21Z)-3-Oxotetracosahexaenoyl-CoA (R07937, EC 2.3.1.176). Catalysed by sterol carrier protein 2: 126836746.
(5) New starting compound: (6Z,9Z,12Z,15Z,18Z)-Tetracosapentaenoyl-CoA => (2E,6Z,9Z,12Z,15Z,18Z)-Tetracosahexaenoyl-CoA. (6Z,9Z,12Z,15Z,18Z)-Tetracosapentaenoyl-CoA + Oxygen <=> (2E,6Z,9Z,12Z,15Z,18Z)-Tetracosahexaenoyl-CoA + Hydrogen peroxide (R07950, EC 1.3.3.6). Catalysed by acyl-CoA oxidase: 126835365, 126835366, 126835367, 126837651, 126842078, 126842079.
(6) (2E,6Z,9Z,12Z,15Z,18Z)-Tetracosahexaenoyl-CoA => (3R,6Z,9Z,12Z,15Z,18Z)-3-Hydroxytetracosapentaenoyl-CoA. (3R,6Z,9Z,12Z,15Z,18Z)-3-Hydroxytetracosapentaenoyl-CoA <=> (2E,6Z,9Z,12Z,15Z,18Z)-Tetracosahexaenoyl-CoA + H2O (R07951, EC 4.2.1.119). Catalysed by (3R)-3-hydroxyacyl-CoA dehydrogenase / 3a,7a,12a-trihydroxy-5b-cholest-24-enoyl-CoA hydratase / enoyl-CoA hydratase 2: 126841153.
(7) (3R,6Z,9Z,12Z,15Z,18Z)-3-Hydroxytetracosapentaenoyl-CoA => (6Z,9Z,12Z,15Z,18Z)-3-Oxotetracosapentaenoyl-CoA. (3R,6Z,9Z,12Z,15Z,18Z)-3-Hydroxytetracosapentaenoyl-CoA + NAD+ <=> (6Z,9Z,12Z,15Z,18Z)-3-Oxotetracosapentaenoyl-CoA + NADH + H+ (R07952, EC 1.1.1.-). Catalysed by (3R)-3-hydroxyacyl-CoA dehydrogenase / 3a,7a,12a-trihydroxy-5b-cholest-24-enoyl-CoA hydratase / enoyl-CoA hydratase 2: 126841153.
(8) (6Z,9Z,12Z,15Z,18Z)-3-Oxotetracosapentaenoyl-CoA => (4Z,7Z,10Z,13Z,16Z)-Docosapentaenoyl-CoA. (4Z,7Z,10Z,13Z,16Z)-Docosapentaenoyl-CoA + Acetyl-CoA <=> CoA + (6Z,9Z,12Z,15Z,18Z)-3-Oxotetracosapentaenoyl-CoA (R07953, EC 2.3.1.176). Catalysed by sterol carrier protein 2: 126836746.

Further reactions:
  Palmitoyl-CoA => 3-Oxostearoyl-CoA + CO2 + CoA. Malonyl-CoA + Palmitoyl-CoA <=> 3-Oxostearoyl-CoA + CoA + CO2 (R07758, EC 2.3.1.199). Catalysed by elongation of very long chain fatty acids protein 6: Baldspot (126846256).
  3-Oxostearoyl-CoA + NADPH + H+ => NADP+ + 3-Hydroxyoctadecanoyl-CoA. 3-Oxostearoyl-CoA + NADPH + H+ <=> 3-Hydroxyoctadecanoyl-CoA + NADP+ (R07759, EC 1.1.1.330). Catalysed by 17beta-estradiol 17-dehydrogenase / very-long-chain 3-oxoacyl-CoA reductase: 126839580, 126845537, 126847973, 126847974, 126847975, 126847981, 126847982.
  3-Hydroxyoctadecanoyl-CoA => (2E)-Octadecenoyl-CoA. 3-Hydroxyoctadecanoyl-CoA <=> (2E)-Octadecenoyl-CoA + H2O (R07760, EC 4.2.1.134). Catalysed by very-long-chain (3R)-3-hydroxyacyl-CoA dehydratase: 126847344.
  NADPH + H+ + (2E)-Octadecenoyl-CoA => Stearoyl-CoA. (2E)-Octadecenoyl-CoA + NADPH + H+ <=> Stearoyl-CoA + NADP+ (R07761, EC 1.3.1.93). Catalysed by very-long-chain enoyl-CoA reductase: Sc2 (126835583).
  Stearoyl-CoA => Oleoyl-CoA. Stearoyl-CoA + 2 Ferrocytochrome b5 + Oxygen + 2 H+ <=> Oleoyl-CoA + 2 Ferricytochrome b5 + 2 H2O (R02222, EC 1.14.19.1). Catalysed by stearoyl-CoA desaturase (Delta-9 desaturase): 126839233, 126842652, 126842855, 126843349, 126843438, 126843628, 126843659, 126843661, 126843662, 126843663, 126846144.
  Palmitoyl-CoA => Palmitoleoyl-CoA. Palmitoyl-CoA + 2 Ferrocytochrome b5 + Oxygen + 2 H+ <=> Palmitoleoyl-CoA + 2 Ferricytochrome b5 + 2 H2O (R12173, EC 1.14.19.1). Catalysed by stearoyl-CoA desaturase (Delta-9 desaturase): 126839233, 126842652, 126842855, 126843349, 126843438, 126843628, 126843659, 126843661, 126843662, 126843663, 126846144.

Other genes on the map:
  126840191: elongation of very long chain fatty acids protein AAEL008004-like [K10249; EC 2.3.1.199]
  126840192: elongation of very long chain fatty acids protein-like [K10249; EC 2.3.1.199]
  126847517: elongation of very long chain fatty acids protein 4-like isoform X1 [K10249; EC 2.3.1.199]
  126847518: elongation of very long chain fatty acids protein 4-like isoform X1 [K10249; EC 2.3.1.199]
  126842573: elongation of very long chain fatty acids protein AAEL008004-like [K10250; EC 2.3.1.199]
  126842890: elongation of very long chain fatty acids protein-like [K10250; EC 2.3.1.199]
  126842891: elongation of very long chain fatty acids protein AAEL008004-like [K10250; EC 2.3.1.199]
  126843674: elongation of very long chain fatty acids protein AAEL008004-like isoform X1 [K10250; EC 2.3.1.199]
  126845355: elongation of very long chain fatty acids protein AAEL008004-like [K10250; EC 2.3.1.199]

Modules complete in this genome:
  Fatty acid elongation in endoplasmic reticulum (M00415)
  beta-Oxidation, peroxisome, VLCFA (M00861)
